AMP biosynthesis via de novo pathway in Elstera litoralis

Class: Purine metabolism. Proteins placed by automatic annotation (unreviewed entries).

Sub-pathway: AMP from IMP
Step 2 of 2: adenylosuccinate lyase (EC 4.3.2.2). Genes: VZ95_12000 (A0A0F3IUT0)
  N(6)-(1,2-dicarboxyethyl)-AMP = fumarate + AMP [RHEA:16853]
  (2S)-2-[5-amino-1-(5-phospho-beta-D-ribosyl)imidazole-4-carboxamido]succinate = 5-amino-1-(5-phospho-beta-D-ribosyl)imidazole-4-carboxamide + fumarate [RHEA:23920]
